flavonoid biosynthesis

Organism: Chromochloris zofingiensis
Source: CzofingiensisCyc enzyme list, placed on PMN pathways by enzyme name (computationally predicted pathway/genome database)

Identifier: PWY1F-FLAVSYN
Synonyms: flavonoid biosynthesis
Pathway class: Flavonoid Biosynthesis
Linked pathways: 4-coumarate -> phenylpropanoid biosynthesis, initial reactions; (+)-dihydrokaempferol -> flavonol biosynthesis -> leucopelargonidin and leucocyanidin biosynthesis
Evidence in the reference record: experimental
References: PMID 10536025

Summary (from the reference record of this pathway):
Flavonoids are secondary metabolites formed from phenylpropanoid and fatty acid derivatives and have important functions, acting as UV-B protectors [PMID 11724379], attractors of pollinators and seed dispersers, insect feeding attractors, anti-feedants, signal molecules in legume-rhizobium bacteria interactions [PMID 3738520], and fungicides. Flavonoids have also received a lot of attention due to their effect of human health. In some plant species, flavonoids are required for fertility, but this is not the case in Arabidopsis [PMID 8672888]. Biosynthesis is thought to occur in the cytoplasm through enzymes that are associated with the endoplasmatic reticulum membranes [PMID 3321063] where the enzymes form a large, macromolecular complex [PMID 10536025]. The structure of the major flavonoids in Arabidopsis have recently been described [PMID 10514319]. Under greenhouse conditions, only kaempferol glycosides accumulate in Arabidopsis. With higher UV exposure, quercetin metabolites can be detected as well [PMID 10514319]. Most flavonoids accumulate in the vacuole, the cuticular wax and in the cell wall [PMID 10975502]. Flavonoids constitute a relatively diverse family of aromatic molecules that are derived from Phenylalanine and malonyl-coenzyme A (CoA; via the fatty acidic pathway). [PMID 11402179] There are six major subgroups found in most higher plants: the chalcones, flavones, flavonols, flavandiols, anthocyanins, and condensed tannins (proanthocyanidins); a seventh group, the aurones, are not ubiquitos. Isoflavonoids are found mostly in legumes but also in a small number of non-legume plants and another specialized form of flavonoids, the phlobaphenes (monomers: 3-deoxyanthocyanins), have been detected in only a few species so far. Stilbenes, closely related to flavonoids, are synthesized by yet another group of unrelated species.

Steps:
1. 4-coumarate + coenzyme A + ATP => (E)-4-coumaroyl-CoA + AMP + diphosphate (EC 6.2.1.12; 4-COUMARATE--COA-LIGASE-RXN)
   no enzyme is linked to this step in the database
2. 3 H+ + (E)-4-coumaroyl-CoA + 3 malonyl-CoA => naringenin chalcone + 3 CO2 + 4 coenzyme A (EC 2.3.1.74; NARINGENIN-CHALCONE-SYNTHASE-RXN)
   no enzyme is linked to this step in the database
3. naringenin chalcone => (2S)-naringenin (EC 5.5.1.6; APIGNAR-RXN)
   enzyme: Chalcone isomerase, encoded by Cz03g06240, Cz02g12070, Cz11g10250
4. (2S)-naringenin + 2-oxoglutarate + dioxygen => (+)-dihydrokaempferol + succinate + CO2 (EC 1.14.11.9; NARINGENIN-3-DIOXYGENASE-RXN)
   no enzyme is linked to this step in the database
5. 4 H+ + (E)-4-coumaroyl-CoA + 3 malonyl-CoA + NADPH => isoliquiritigenin + 4 coenzyme A + 3 CO2 + NADP+ + H2O (EC 2.3.1.170; RXN-3142)
   no enzyme is linked to this step in the database
   follows step 1

Genes (3): Cz03g06240, Cz02g12070, Cz11g10250
